L-lysine biosynthesis via DAP pathway in Lacticaseibacillus nasuensis JCM 17158

Class: Amino-acid biosynthesis. Proteins placed by automatic annotation (unreviewed entries).

Sub-pathway: LL-2,6-diaminopimelate from (S)-tetrahydrodipicolinate (succinylase route)
Step 3 of 3: succinyl-diaminopimelate desuccinylase (EC 3.5.1.18). Genes: FD02_GL000285 (A0A0R1JIV9), FD02_GL001936 (A0A0R1JK65)
  N-succinyl-(2S,6S)-2,6-diaminopimelate + H2O = (2S,6S)-2,6-diaminopimelate + succinate [RHEA:22608]
